# Two-component system - Coprococcus sp. ART55/1
KEGG pathway coo02020
Organism: Coprococcus sp. ART55/1 (Prokaryotes > Bacteria > Clostridia > Coprococcus)
Projected from a reference pathway through KEGG orthologs, so not all of it need apply to this organism.
Class: Environmental Information Processing > Signal transduction

Two-component signal transduction systems enable bacteria to sense, respond, and adapt to changes in their environment or in their intracellular state. Each two-component system consists of a sensor protein-histidine kinase (HK) and a response regulator (RR). In the prototypical two-component pathway, the sensor HK phosphorylates its own conserved His residue in response to a signal(s) in the environment. Subsequently, the phosphoryl group of HK is transferred onto a specific Asp residue on the RR. The activated RR can then effect changes in cellular physiology, often by regulating gene expression. Two-component pathways thus often enable cells to sense and respond to stimuli by inducing changes in transcription.

[Interactions and regulation (reference wiring, genes placed by orthology)]
- Orthophosphate is linked to CCU_10110 [phoR] (relation type not given).
- CCU_10110 [phoR] activates CCU_10100 [phoB1] by phosphorylation.
- Potassium cation activates CCU_16710 [kdpD].
- CCU_16710 [kdpD] activates CCU_16700 [kdpE]/CCU_23140 [kdpE] by phosphorylation.
- CCU_04650 [graS] activates CCU_28540 [graR] by phosphorylation.
- CCU_21080 [arlS] activates CCU_21060 [arlR] by phosphorylation.
- CCU_12330 [nisR] induces expression of CCU_12330 [nisR] and CCU_23810 [nisE].
- CCU_15090 [yesM] activates CCU_15100 [yesN]/CCU_18950 [yesN] by phosphorylation.

[Genes]
- CCU_10110: Signal transduction histidine kinase [K07636; EC 2.7.13.3]
- CCU_10100: Response regulators consisting of a CheY-like receiver domain and a winged-helix DNA-binding domain [K07658]
- CCU_09960: hypothetical protein [K02040]
- CCU_10020: phosphate ABC transporter substrate-binding protein, PhoT family (TC 3.A.1.7.1) [K02040]
- CCU_00310: Trypsin-like serine proteases, typically periplasmic, contain C-terminal PDZ domain [K04771; EC 3.4.21.107]
- CCU_16710: Osmosensitive K+ channel histidine kinase [K07646; EC 2.7.13.3]
- CCU_16700: Response regulators consisting of a CheY-like receiver domain and a winged-helix DNA-binding domain [K07667]
- CCU_23140: Response regulators consisting of a CheY-like receiver domain and a winged-helix DNA-binding domain [K07667]
- CCU_04650: Signal transduction histidine kinase [K19077; EC 2.7.13.3]
- CCU_28540: Response regulators consisting of a CheY-like receiver domain and a winged-helix DNA-binding domain [K19078]
- CCU_21080: Signal transduction histidine kinase [K18940; EC 2.7.13.3]
- CCU_21060: Response regulators consisting of a CheY-like receiver domain and a winged-helix DNA-binding domain [K18941]
- CCU_12330: Response regulators consisting of a CheY-like receiver domain and a winged-helix DNA-binding domain [K20488]
- CCU_23810: hypothetical protein [K20491]
- CCU_06830: Response regulator containing a CheY-like receiver domain and an HTH DNA-binding domain [K07699]
- CCU_06840: Response regulator containing CheY-like receiver domain and AraC-type DNA-binding domain [K07699]
- CCU_20850: Malic enzyme [K00027; EC 1.1.1.38]
- CCU_19330: Histidine kinase-, DNA gyrase B-, and HSP90-like ATPase. [K07777; EC 2.7.13.3]
- CCU_17660: hypothetical protein [K02651]
- CCU_17690: Flp pilus assembly protein, ATPase CpaF [K02283; EC 7.4.2.8]
- CCU_17670: Bacterial type II secretion system protein F domain. [K12511]
- CCU_06110: Nitrogen regulatory protein PII [K04751]
- CCU_11890: nitrogen regulatory protein P-II [K04751]
- CCU_16660: nitrogen regulatory protein P-II [K04751]
- CCU_03190: glutamine synthetase, type I [K01915; EC 6.3.1.2]
- CCU_29210: Uncharacterized protein related to glutamine synthetase [K01915; EC 6.3.1.2]
- CCU_00500: prepilin-type N-terminal cleavage/methylation domain [K02650]
- CCU_15750: Response regulators consisting of a CheY-like receiver domain and a winged-helix DNA-binding domain [K03413]
- CCU_15090: Predicted signal transduction protein with a C-terminal ATPase domain [K07718; EC 2.7.13.3]
- CCU_15100: two component transcriptional regulator, AraC family [K07720]
- CCU_18950: two component transcriptional regulator, AraC family [K07720]
- CCU_08460: Protein-tyrosine-phosphatase [K25307; EC 3.1.3.48]
- CCU_08490: Endoglucanase [K01179; EC 3.2.1.4]
- CCU_17750: Glycosyl hydrolase family 9./Carbohydrate binding domain./N-terminal ig-like domain of cellulase. [K01179; EC 3.2.1.4]
- CCU_20020: Endoglucanase [K01179; EC 3.2.1.4]
- CCU_20620: Endoglucanase [K01179; EC 3.2.1.4]
- CCU_24920: Bacterial surface proteins containing Ig-like domains [K01179; EC 3.2.1.4]
- CCU_25500: Endoglucanase [K01179; EC 3.2.1.4]
